Terpenoid backbone biosynthesis in Escherichia coli Mt1B1
Subsystem of AGORA2 Escherichia coli Mt1B1, a genome-scale metabolic model of Escherichia coli Mt1B1, version 2.01. It holds 16 reactions and 9 genes.

reaction | equation | compartment | EC | gene rule | PMID
DXPS: 1-deoxy-D-xylulose 5-phosphate synthase | Glyceraldehyde 3-phosphate + H+ + Pyruvate -> CO2 + 1-deoxy-D-xylulose 5-phosphate | cytosol | 4.1.3.37 | Escherichia_coli_Mt1B1__.RAST.CDS.4370 | -
DXPRIr: 1-deoxy-D-xylulose reductoisomerase, reversible | 1-deoxy-D-xylulose 5-phosphate + H+ + NADPH <-> 2-C-methyl-D-erythritol 4-phosphate + NADP+ | cytosol | 1.1.1.267 | Escherichia_coli_Mt1B1__.RAST.CDS.4673 | -
MEPCT: 2-C-methyl-D-erythritol 4-phosphate cytidylyltransferase | 2-C-methyl-D-erythritol 4-phosphate + CTP + H+ -> 4-(cytidine 5-diphospho)-2-C-methyl-D-erythritol + Diphosphate | cytosol | 2.7.7.60 | Escherichia_coli_Mt1B1__.RAST.CDS.1975 | -
CDPMEK: 4-(cytidine 5-diphospho)-2-C-methyl-D-erythritol kinase | 4-(cytidine 5-diphospho)-2-C-methyl-D-erythritol + ATP -> 2-phospho-4-(cytidine 5-diphospho)-2-C-methyl-D-erythritol + ADP + H+ | cytosol | 2.7.1.148 | Escherichia_coli_Mt1B1__.RAST.CDS.3474 | -
MECDPS: 2-C-methyl-D-erythritol 2,4-cyclodiphosphate synthase | 2-phospho-4-(cytidine 5-diphospho)-2-C-methyl-D-erythritol -> 2-C-methyl-D-erythritol 2,4-cyclodiphosphate + CMP | cytosol | 4.6.1.12 | Escherichia_coli_Mt1B1__.RAST.CDS.1976 | -
MECDPDH2: 2C-methyl-D-erythritol 2,4 cyclodiphosphate dehydratase | 2-C-methyl-D-erythritol 2,4-cyclodiphosphate + NADH -> 1-hydroxy-2-methyl-2-(E)-butenyl 4-diphosphate + H2O + NAD+ | cytosol | 1.17.7.1 | Escherichia_coli_Mt1B1__.RAST.CDS.2177 | -
DMPPS: 1-hydroxy-2-methyl-2-(E)-butenyl 4-diphosphate reductase (dmpp) | 1-hydroxy-2-methyl-2-(E)-butenyl 4-diphosphate + H+ + NADH -> Dimethylallyl diphosphate + H2O + NAD+ | cytosol | 1.17.1.2 | Escherichia_coli_Mt1B1__.RAST.CDS.4825 | -
DMPPS2r: 4-hydroxy-3-methylbut-2-enyl diphosphate reductase (NADP), reversible | 1-hydroxy-2-methyl-2-(E)-butenyl 4-diphosphate + H+ + NADPH <-> Dimethylallyl diphosphate + H2O + NADP+ | cytosol | 1.17.1.2 | Escherichia_coli_Mt1B1__.RAST.CDS.4825 | -
IPDPS: 1-hydroxy-2-methyl-2-(E)-butenyl 4-diphosphate reductase (ipdp) | 1-hydroxy-2-methyl-2-(E)-butenyl 4-diphosphate + H+ + NADH -> H2O + Isopentenyl diphosphate + NAD+ | cytosol | 1.17.1.2 | Escherichia_coli_Mt1B1__.RAST.CDS.4825 | -
GGTT: geranylgeranyltranstransferase | 2-trans,6-trans,10-trans-geranylgeranyl diphosphate(3-) + Isopentenyl diphosphate -> all-trans-Pentaprenyl diphosphate + Diphosphate | cytosol | 2.5.1.81 | Escherichia_coli_Mt1B1__.RAST.CDS.1274 | -
PPTT: trans-pentaprenyltranstransferase | Isopentenyl diphosphate + all-trans-Pentaprenyl diphosphate -> all-trans-Hexaprenyl diphosphate + Diphosphate | cytosol | 2.5.1.90 | Escherichia_coli_Mt1B1__.RAST.CDS.1274 | -
HEXTT: trans-hexaprenyltranstransferase | all-trans-Hexaprenyl diphosphate + Isopentenyl diphosphate -> all-trans-Heptaprenyl diphosphate + Diphosphate | cytosol | 2.5.1.30 | Escherichia_coli_Mt1B1__.RAST.CDS.1274 | -
HETT: all-trans-Heptaprenyltransferase | all-trans-Heptaprenyl diphosphate + Isopentenyl diphosphate -> all-trans-Octaprenyl diphosphate + Diphosphate | cytosol | 2.5.1.90 | Escherichia_coli_Mt1B1__.RAST.CDS.1274 | -
PREN: prenyl transferase | Farnesyl diphosphate + 4 Isopentenyl diphosphate -> all-trans-Heptaprenyl diphosphate + 4 Diphosphate | cytosol | 2.5.1.30 | - | -
IPDPS2: isopentenyl-diphosphateNAD(P)+ oxidoreductase | 1-hydroxy-2-methyl-2-(E)-butenyl 4-diphosphate + H+ + NADPH -> H2O + Isopentenyl diphosphate + NADP+ | cytosol | 1.17.1.2 | Escherichia_coli_Mt1B1__.RAST.CDS.4825 | -
SDPNPT: solanesyl-diphosphate:4-hydroxybenzoate nonaprenyltransferase | 4-hydroxybenzoate + all-trans-Nonaprenyl diphosphate; solanesyl diphosphate <-> Nonaprenyl-4-hydroxybenzoate + Diphosphate | cytosol | - | Escherichia_coli_Mt1B1__.RAST.CDS.382 | -

Genes: Escherichia_coli_Mt1B1__.RAST.CDS.3474, Escherichia_coli_Mt1B1__.RAST.CDS.4825, Escherichia_coli_Mt1B1__.RAST.CDS.4673, Escherichia_coli_Mt1B1__.RAST.CDS.4370, Escherichia_coli_Mt1B1__.RAST.CDS.1274, Escherichia_coli_Mt1B1__.RAST.CDS.2177, Escherichia_coli_Mt1B1__.RAST.CDS.1976, Escherichia_coli_Mt1B1__.RAST.CDS.1975, Escherichia_coli_Mt1B1__.RAST.CDS.382